A KEGG organism pathway
Organism: Gorilla gorilla gorilla (western lowland gorilla) (Eukaryotes > Animals > Mammals > Primates)
The steps and any description are KEGG's general ones. This genome's genes are matched to them by orthology.

Interactions and regulation (reference wiring, genes placed by orthology):
APOC2 activates LPL.
ABCA1 binds APOA1.
APOA1 activates LCAT.
APOC1/109024151 [APOC1] activates LCAT.
APOH activates LPL.
ANGPTL3/ANGPTL4 inhibits LPL.
APOA1 binds ABCA1.
APOC1/109024151 [APOC1] inhibits CETP.
APOB binds SORT1/129532935 [SORT1] and LDLR.
PCSK9 inhibits LDLR by binding.
LDLRAP1 binds LDLR.
APOE binds LRP1/LRP2.
LRPAP1 group (LRPAP1, 115932954 [LRPAP1], 129523503 [LRPAP1], 129526389 [LRPAP1], 134756368 [LRPAP1], 134756753 [LRPAP1]) inhibits LRP1/LRP2.
MYLIP ubiquitinates LDLR.
STARD3 binds VAPA/VAPB.
NPC1 binds OSBPL5.
STARD3 binds VDAC1 group (VDAC1, VDAC2, VDAC3, 109024694 [VDAC1], 115935285 [VDAC1]).
VDAC1 group binds TSPO.
TSPO binds VDAC1 group.
VDAC1 group binds STAR.
SORT1/129532935 [SORT1] binds APOB.

Genes:
CYP27A1 (101131774): sterol 26-hydroxylase [K00488; EC 1.14.15.15]
CYP7A1 (101132324): cytochrome P450 7A1 [K00489; EC 1.14.14.23]
SOAT1 (101137508): sterol O-acyltransferase 1 isoform X1 [K00637; EC 2.3.1.26]
SOAT2 (101143800): sterol O-acyltransferase 2 [K00637; EC 2.3.1.26]
LCAT (109023671): phosphatidylcholine-sterol acyltransferase [K00650; EC 2.3.1.43]
LIPA (101125617): lysosomal acid lipase/cholesteryl ester hydrolase [K01052; EC 3.1.1.13]
LPL (101124245): lipoprotein lipase [K01059; EC 3.1.1.34]
APOE (101135057): apolipoprotein E [K04524]
LRP1 (129526061): prolow-density lipoprotein receptor-related protein 1 [K04550]
ABCA1 (101151472): phospholipid-transporting ATPase ABCA1 [K05641]
ABCB11 (101126121): bile salt export pump isoform X2 [K05664]
ABCG5 (101154512): ATP-binding cassette sub-family G member 5 [K05683]
ABCG8 (101129108): ATP-binding cassette sub-family G member 8 isoform X3 [K05684]
TSPO (129529540): translocator protein [K05770]
VDAC1 (101127243): voltage-dependent anion-selective channel protein 1 isoform X1 [K05862]
109024694: voltage-dependent anion channel protein 1 [K05862]
115935285: voltage-dependent anion channel protein 1 [K05862]
VAPA (101154308): vesicle-associated membrane protein-associated protein A isoform X2 [K06096]
LRP2 (101128548): low-density lipoprotein receptor-related protein 2 [K06233]
CD36 (101124855): platelet glycoprotein 4 [K06259]
APOA1 (101137897): apolipoprotein A-I [K08757]
APOA2 (101126351): apolipoprotein A-II [K08758]
APOC3 (101137292): apolipoprotein C-III [K08759]
APOA4 (101136927): apolipoprotein A-IV [K08760]
PLTP (101150597): phospholipid transfer protein [K08761]
ANGPTL4 (101133416): angiopoietin-like 4 [K08767]
101149858: LOW QUALITY PROTEIN: apolipoprotein(a) [K09644; EC 3.4.21.-]
LPA (101150229): apolipoprotein(a) isoform X1 [K09644; EC 3.4.21.-]
MYLIP (101154450): E3 ubiquitin-protein ligase MYLIP isoform X1 [K10637; EC 2.3.2.27]
VAPB (101127517): vesicle-associated membrane protein-associated protein B/C isoform X1 [K10707]
NPC1 (101130124): Niemann-Pick C1 protein [K12385]
SORT1 (101150274): sortilin [K12388]
129532935: sortilin [K12388]
LDLR (101124590): low-density lipoprotein receptor isoform X1 [K12473]
LDLRAP1 (101142174): low density lipoprotein receptor adapter protein 1 isoform X1 [K12474]
PCSK9 (101132967): proprotein convertase subtilisin/kexin type 9 [K13050; EC 3.4.21.-]
NPC2 (101147082): Niemann-Pick C2 protein [K13443]
SCARB1 (101150667): scavenger receptor class B member 1 isoform X3 [K13885]
NCEH1 (101132015): neutral cholesterol ester hydrolase 1 [K14349; EC 3.1.1.-]
APOB (101132618): apolipoprotein B-100 [K14462]
VDAC2 (101148105): voltage-dependent anion-selective channel protein 2 [K15040]
VDAC3 (101142297): voltage-dependent anion-selective channel protein 3 isoform X2 [K15041]
CETP (101129276): cholesteryl ester transfer protein [K16835]
STAR (101149294): steroidogenic acute regulatory protein, mitochondrial [K16931]
APOH (101130486): beta-2-glycoprotein 1 [K17305]
OSBPL5 (101145621): oxysterol-binding protein-related protein 5 [K20464]
LIPC (101140729): hepatic triacylglycerol lipase isoform X2 [K22283; EC 3.1.1.3]
LIPG (101124840): endothelial lipase isoform X1 [K22284; EC 3.1.1.3]
APOC1 (101151562): apolipoprotein C-I [K22286]
109024151: apolipoprotein C-I [K22286]
APOC2 (109024152): apolipoprotein C-II [K22287]
ANGPTL3 (101125612): angiopoietin-like 3 [K22288]
LRPAP1 (101151893): alpha-2-macroglobulin receptor-associated protein [K22290]
115932954: alpha-2-macroglobulin receptor-associated protein [K22290]
129523503: alpha-2-macroglobulin receptor-associated protein [K22290]
129526389: alpha-2-macroglobulin receptor-associated protein [K22290]
134756368: alpha-2-macroglobulin receptor-associated protein [K22290]
134756753: alpha-2-macroglobulin receptor-associated protein [K22290]
STARD3 (101138690): StAR-related lipid transfer protein 3 [K22291]

This pathway is Cholesterol metabolism - Gorilla gorilla gorilla (western lowland gorilla).
KEGG pathway ggo04979
Class: Organismal Systems > Digestive system
